7,8-dihydroneopterin triphosphate biosynthesis in Andreprevotia lacus DSM 23236

Class: Cofactor biosynthesis. Proteins placed by automatic annotation (unreviewed entries).

Sub-pathway: 7,8-dihydroneopterin triphosphate from GTP
Step 1 of 1: GTP cyclohydrolase I (EC 3.5.4.16). Genes: SAMN02745857_00679 (A0A1W1X5L3)
  GTP + H2O = 7,8-dihydroneopterin 3'-triphosphate + formate + H(+) [RHEA:17473]
